Protein lipoylation via endogenous pathway in Citrus x clementina

Class: Protein modification. Proteins placed by automatic annotation (unreviewed entries).

Sub-pathway: protein N(6)-(lipoyl)lysine from octanoyl-[acyl-carrier-protein]
Step 2 of 2: lipoyl synthase (EC 2.8.1.8). Genes: LIP1P (CICLE_v10015778mg, V4U739), CICLE_v10015632mg (V4U8T8), LIP1 (CICLE_v10015632mg, V4UE48)
  [[Fe-S] cluster scaffold protein carrying a second [4Fe-4S](2+) cluster] + N(6)-octanoyl-L-lysyl-[protein] + 2 oxidized [2Fe-2S]-[ferredoxin] + 2 S-adenosyl-L-methionine + 4 H(+) = [[Fe-S] cluster scaffold protein] + N(6)-[(R)-dihydrolipoyl]-L-lysyl-[protein] + 4 Fe(3+) + 2 hydrogen sulfide + 2 5'-deoxyadenosine + 2 L-methionine + 2 reduced [2Fe-2S]-[ferredoxin] [RHEA:16585]

Not placed at a step:
Other members. Genes: CICLE_v10002047mg (V4T4R2), CICLE_v10016532mg (V4TFR3)
